AMP biosynthesis via salvage pathway in Aspergillus oryzae RIB40

Class: Purine metabolism. Proteins placed by automatic annotation (unreviewed entries).

Sub-pathway: AMP from adenine
Step 1 of 1: adenine phosphoribosyltransferase (EC 2.4.2.7). Genes: AO090038000610 (Q2U242)
  AMP + diphosphate = 5-phospho-alpha-D-ribose 1-diphosphate + adenine [RHEA:16609]

Sub-pathway: AMP from adenosine
Step 1 of 1: adenosine kinase (EC 2.7.1.20). Genes: AO090009000617 (Q2UTS1)
  adenosine + ATP = AMP + ADP + H(+) [RHEA:20824]
